UDP-N-acetyl-alpha-D-glucosamine biosynthesis in Caballeronia concitans

Class: Nucleotide-sugar biosynthesis. Proteins placed by automatic annotation (unreviewed entries).

Sub-pathway: UDP-N-acetyl-alpha-D-glucosamine from N-acetyl-alpha-D-glucosamine 1-phosphate
Step 1 of 1: UDP-N-acetylglucosamine diphosphorylase (EC 2.7.7.23); glucosamine-1-phosphate N-acetyltransferase (EC 2.3.1.157). Genes: glmU (AWB72_00055, A0A658QQ13)
  N-acetyl-alpha-D-glucosamine 1-phosphate + UTP + H(+) = UDP-N-acetyl-alpha-D-glucosamine + diphosphate [RHEA:13509]
  alpha-D-glucosamine 1-phosphate + acetyl-CoA = N-acetyl-alpha-D-glucosamine 1-phosphate + CoA + H(+) [RHEA:13725]
